Organism: Daucus carota
Source: MapMan bin assignment (PLAZA 5.0)

Genes assigned to this bin (10):
DCAR_030833 DCAR_022853 DCAR_021367 DCAR_003110 DCAR_006266 DCAR_026687 DCAR_016300 DCAR_003549 DCAR_025574 DCAR_002243

MapMan bin: Cell cycle organisation > mitosis and meiosis > sister chromatid separation > cohesin establishment > cohesin cofactor (PDS5)
Identifier: 13.3.4.3.2
Parent bin: Cell cycle organisation > mitosis and meiosis > sister chromatid separation > cohesin establishment
